Organism: Musa balbisiana
Source: MbalbisianaCyc enzyme list, placed on PMN pathways by enzyme name (computationally predicted pathway/genome database)

Reactions in order:
1. a 1,2-diacyl-sn-glycerol 3-diphosphate + H2O => a phosphatidate + phosphate + H+ (EC 3.6.1.75)
   enzyme: diacylglycerol pyrophosphate phosphatase, encoded by ITC1587_BCHR6_G14900, ITC1587_BCHR6_G14902, ITC1587_BCHR2_G05098, ITC1587_BCHR3_G05289, ITC1587_BCHR8_G23538
   follows step 5
2. a 1-phosphatidyl-1D-myo-inositol 4,5-bisphosphate + H2O => a 1,2-diacyl-sn-glycerol + D-myo-inositol (1,4,5)-trisphosphate + H+ (EC 3.1.4.11)
   enzyme: 1-phosphatidylinositol-4,5-bisphosphate phosphodiesterase, encoded by ITC1587_BCHR5_G14657, ITC1587_BCHR2_G04770, ITC1587_BCHR10_G30919, ITC1587_BCHR10_G30920, ITC1587_BCHRUN_RANDOM_G34675, ITC1587_BCHR10_G31101, ITC1587_BCHRUN_RANDOM_G35622, ITC1587_BCHR5_G12412
3. ATP + a 1,2-diacyl-sn-glycerol => H+ + a phosphatidate + ADP (EC 2.7.1.107)
   enzyme: diacylglycerol kinase, encoded by ITC1587_BCHR9_G27061, ITC1587_BCHR9_G27062, ITC1587_BCHR5_G14476, ITC1587_BCHR2_G04955, ITC1587_BCHR6_G15138, ITC1587_BCHR3_G05400, ITC1587_BCHR10_G30975, ITC1587_BCHR6_G16267, ITC1587_BCHR11_G31955, ITC1587_BCHR7_G20137, ITC1587_BCHR7_G20140, ITC1587_BCHR11_G34326, ITC1587_BCHR1_G02083, ITC1587_BCHR1_G02084
4. a phosphatidylcholine + H2O => a phosphatidate + choline + H+ (EC 3.1.4.4)
   enzyme: phosphatidylcholine cholineesterase, encoded by ITC1587_BCHR5_G13887, ITC1587_BCHR9_G26464, ITC1587_BCHR9_G26465, ITC1587_BCHR9_G27392, ITC1587_BCHR9_G27395, ITC1587_BCHR10_G30997, ITC1587_BCHR10_G31257, ITC1587_BCHR10_G31258, ITC1587_BCHRUN_RANDOM_G35599, ITC1587_BCHRUN_RANDOM_G35600, ITC1587_BCHR11_G31786, ITC1587_BCHR11_G31787, ITC1587_BCHR11_G31789, ITC1587_BCHR11_G32178, ITC1587_BCHR7_G21102, ITC1587_BCHR6_G18435, ITC1587_BCHR8_G22514, ITC1587_BCHR7_G19493, ITC1587_BCHR4_G10945, ITC1587_BCHR4_G10946, ITC1587_BCHR1_G00671, ITC1587_BCHR1_G01292, ITC1587_BCHR1_G01317, ITC1587_BCHR2_G02914, ITC1587_BCHR2_G02916, ITC1587_BCHR2_G02919
5. a phosphatidate + ATP <=> a 1,2-diacyl-sn-glycerol 3-diphosphate + ADP (EC 2.7.4)
   no enzyme is linked to this step in the database
   follows step 1, 3

Genes (53): ITC1587_BCHR6_G14900, ITC1587_BCHR6_G14902, ITC1587_BCHR2_G05098, ITC1587_BCHR3_G05289, ITC1587_BCHR8_G23538, ITC1587_BCHR5_G14657, ITC1587_BCHR2_G04770, ITC1587_BCHR10_G30919, ITC1587_BCHR10_G30920, ITC1587_BCHRUN_RANDOM_G34675, ITC1587_BCHR10_G31101, ITC1587_BCHRUN_RANDOM_G35622, ITC1587_BCHR5_G12412, ITC1587_BCHR9_G27061, ITC1587_BCHR9_G27062, ITC1587_BCHR5_G14476, ITC1587_BCHR2_G04955, ITC1587_BCHR6_G15138, ITC1587_BCHR3_G05400, ITC1587_BCHR10_G30975, ITC1587_BCHR6_G16267, ITC1587_BCHR11_G31955, ITC1587_BCHR7_G20137, ITC1587_BCHR7_G20140, ITC1587_BCHR11_G34326, ITC1587_BCHR1_G02083, ITC1587_BCHR1_G02084, ITC1587_BCHR5_G13887, ITC1587_BCHR9_G26464, ITC1587_BCHR9_G26465, ITC1587_BCHR9_G27392, ITC1587_BCHR9_G27395, ITC1587_BCHR10_G30997, ITC1587_BCHR10_G31257, ITC1587_BCHR10_G31258, ITC1587_BCHRUN_RANDOM_G35599, ITC1587_BCHRUN_RANDOM_G35600, ITC1587_BCHR11_G31786, ITC1587_BCHR11_G31787, ITC1587_BCHR11_G31789, ITC1587_BCHR11_G32178, ITC1587_BCHR7_G21102, ITC1587_BCHR6_G18435, ITC1587_BCHR8_G22514, ITC1587_BCHR7_G19493, ITC1587_BCHR4_G10945, ITC1587_BCHR4_G10946, ITC1587_BCHR1_G00671, ITC1587_BCHR1_G01292, ITC1587_BCHR1_G01317, ITC1587_BCHR2_G02914, ITC1587_BCHR2_G02916, ITC1587_BCHR2_G02919

The pathway described above is: phosphatidate metabolism, as a signaling molecule

Identifier: PWY-7039
Synonyms: PA metabolism
Pathway class: Phospholipid Biosynthesis
Evidence in the reference record: computational

Summary (from the reference record of this pathway):
Phosphatidate (PA) is an intermediate in structural lipid biosynthesis (see phospholipid biosynthesis II and triacylglycerol biosynthesis). PA has also emerged as an important second messenger in plants as it was known for animals. In plants, PA is rapidly and transiently generated in response to a number of biotic (pathogens) and abiotic (such as cold and salt stress) stimulates (reviewed in [PMID 16023886]). Using a so-called differential labeling method, it was shown that there are two pathways, the phospholipase C and diacylglycerol kinase pathway (PLC pathway), and the phospholipase D pathway (PLD pathway), that generate PA as a signaling molecule in response to environmental signals (reviewed in [PMID 19394438]). In the PLC pathway, phosphatidylinositol-4,5-bisphosphate, derived from phosphatidylinositol, is converted to diacylglycerol which is rapidly phosphorylated to PA. In the PLD pathway, PA is directly formed from structural lipid phosphatidylcholine. The two pathways are differentially activated in response to different stimulates [PMID 16023886]. Once formed, PA can be further converted to diacylglycerol pyrophosphate (DGPP) by PA kinase (reviewed in [PMID 16469533]). This is a possible mechanism in PA attenuation. Interestingly, mammals do not seem to have PA kinase activity.
